# Phytohormone action > abscisic acid > transport > abscisic acid transporter (AIT)

Organism: Oryza sativa ssp. indica
Source: MapMan bin assignment (PLAZA 5.0)

Genes assigned to this bin (1):
- OsR498G0612832000.01

Identifier: 11.1.4.1
Parent bin: Phytohormone action > abscisic acid > transport
